Nucleotides and nucleic acids in Lysinibacillus odysseyi 34hs 1 NBRC 100172
Subsystem of EMBL GEMs Lysinibacillus odysseyi 34hs 1 NBRC 100172, a genome-scale metabolic model of Lysinibacillus odysseyi 34hs 1 NBRC 100172. It holds 13 reactions and 8 genes.
The model file names no subsystems; reactions are grouped by the subsystem or pathway that their identifiers have in BiGG, VMH, KEGG or MetaCyc, so a group may be only a fragment of its pathway.

- H2O + 3'-AMP → Adenosine + Phosphate in the cytosol. 3  nucleotidase  3  AMP (EC 3.1.3.6), encoded by WP_036152707.1.
- H2O + 3'-UMP → Phosphate + Uridine in the cytosol. 3  nucleotidase  3  UMP (EC 3.1.3.6), encoded by WP_036152707.1.
- H2O + 3'-cmp → Cytidine + Phosphate in the cytosol. 3  nucleotidase  3  cMP (EC 3.1.3.6), encoded by WP_036152707.1.
- H2O + 3'-GMP → Guanosine + Phosphate in the cytosol. 3  nucleotidase  guanosine 3  phosphate (EC 3.1.3.6), encoded by WP_036152707.1.
- ATP + Deoxycytidine → ADP + DCMP + H+ in the cytosol. Deoxycytidine kinase (EC 2.7.1.145, 2.7.1.213, 2.7.1.74), encoded by WP_036150705.1.
- ATP + Deoxyinosine → ADP + DIMP in the cytosol. Deoxyinosine kinase, encoded by WP_036150707.1.
- GTP + NAD+ → GDP + H+ + NADP+ in the cytosol. NAD kinase  GTP (EC 2.7.1.23), encoded by WP_036155755.1.
- DATP + NAD+ → DADP + H+ + NADP+ in the cytosol. NAD kinase  dATP (EC 2.7.1.23), encoded by WP_036155755.1.
- DGTP + NAD+ → DGDP + H+ + NADP+ in the cytosol. NAD kinase  dGTP (EC 2.7.1.23), encoded by WP_036155755.1.
- DCTP + NAD+ → DCDP + H+ + NADP+ in the cytosol. NAD kinase  dCTP (EC 2.7.1.23), encoded by WP_036155755.1.
- DTTP + NAD+ → DTDP + H+ + NADP+ in the cytosol. NAD kinase  dTTP (EC 2.7.1.23), encoded by WP_036155755.1.
- ATP + N2-Formyl-N1-(5-phospho-D-ribosyl)glycinamide + L-Glutamine + H2O → ADP + 2-(Formamido)-N1-(5-phospho-D-ribosyl)acetamidine + L-Glutamate + 2 H+ + Phosphate in the cytosol. Phosphoribosylformylglycinamidine synthase (EC 6.3.5.3), encoded by WP_036150400.1 and WP_036150401.1 and WP_036150403.1.
- ATP + 2-(Formamido)-N1-(5-phospho-D-ribosyl)acetamidine → ADP + 5-amino-1-(5-phospho-D-ribosyl)imidazole + H+ + Phosphate in the cytosol. Phosphoribosylaminoimidazole synthetase (EC 6.3.3.1), encoded by WP_036150405.1.

Genes: WP_036152707.1, WP_036150705.1, WP_036150707.1, WP_036155755.1, WP_036150405.1, WP_036150400.1, WP_036150401.1, WP_036150403.1